Glycosylphosphatidylinositol-anchor biosynthesis in Syntrophaceticus schinkii

Class: Glycolipid biosynthesis. Proteins placed by automatic annotation (unreviewed entries).

Other members. Genes: SSCH_1170010 (A0A0B7MHG3)
